AMP biosynthesis via salvage pathway in Mycoplasma struthionis

Class: Purine metabolism. Proteins placed by automatic annotation (unreviewed entries).

Sub-pathway: AMP from ADP
Step 1 of 1: adenylate kinase (EC 2.7.4.3). Genes: adk (EGN60_02115, A0A3G8LGF1)
  AMP + ATP = 2 ADP [RHEA:12973]

Sub-pathway: AMP from adenine
Step 1 of 1: adenine phosphoribosyltransferase (EC 2.4.2.7). Genes: apt (EGN60_00435, A0A3G8LIG2)
  AMP + diphosphate = 5-phospho-alpha-D-ribose 1-diphosphate + adenine [RHEA:16609]
